N(7)-methylguanine-tRNA biosynthesis in Actinoplanes xinjiangensis

Class: tRNA modification. Proteins placed by automatic annotation (unreviewed entries).

Member: tRNA (guanine(46)-N(7))-methyltransferase (EC 2.1.1.33). Genes: trmB (BC793_102291, A0A316FSF6)
  guanosine(46) in tRNA + S-adenosyl-L-methionine = N(7)-methylguanosine(46) in tRNA + S-adenosyl-L-homocysteine [RHEA:42708]
